Organism: Nosocomiicoccus ampullae DSM 19163, genome GCF_019357495.1 (Bacilli); 9 of 16 orthologous groups of one pathway present.

- RpoA, DNA-directed RNA polymerase, alpha subunit/40 kD subunit (COG0202): KPF49_RS00605 (WP_183673014.1, 314 aa)
- RpoB, DNA-directed RNA polymerase, beta subunit/140 kD subunit (COG0085): KPF49_RS07290 (WP_183673682.1, 1180 aa)
- RpoC, DNA-directed RNA polymerase, beta' subunit/160 kD subunit (COG0086): KPF49_RS07285 (WP_183673684.1, 1212 aa)
- RpoD, DNA-directed RNA polymerase, sigma subunit (sigma70/sigma32) (COG0568): KPF49_RS03710 (WP_183675301.1, 368 aa)
- RpoE, DNA-directed RNA polymerase specialized sigma subunit, sigma24 family (COG1595): KPF49_RS02070 (WP_183673564.1, 151 aa)
- RpoE, DNA-directed RNA polymerase, delta subunit (COG3343): KPF49_RS06720 (WP_183673884.1, 158 aa)
- RpoEps, DNA-dependent RNA polymerase auxiliary subunit epsilon (COG5503): KPF49_RS02245 (WP_183674057.1, 73 aa)
- RpoZ, DNA-directed RNA polymerase, subunit K/omega (COG1758): KPF49_RS02560 (WP_183674175.1, 64 aa)
- FliA, DNA-directed RNA polymerase specialized sigma subunit (COG1191): KPF49_RS06470 (WP_183674004.1, 261 aa)
Not found in this genome: RpoF (COG1460), RpoN (COG1508), RPB5 (COG2012), RPB7 (COG1095), RPB9 (COG1594), RPB11 (COG1761), RPC10 (COG1996)

Pathway or system: RNA polymerase.
